Organism: Oryza sativa ssp. indica
Source: MapMan bin assignment (PLAZA 5.0)

Genes assigned to this bin (1):
- OsR498G0203413500.01

MapMan bin: External stimuli response > virus > tobamovirus multiplication > replication host factor (TOM2B)
Identifier: 26.11.2.3
Parent bin: External stimuli response > virus > tobamovirus multiplication
